# alpha-Linolenic acid metabolism - Shewanella carassii
KEGG pathway scaa00592
Organism: Shewanella carassii (Prokaryotes > Bacteria > other Gammaproteobacteria > Shewanella)
Derived from the reference map by orthology, which does not show that the pathway is active here.
Only part of this genome's gene assignments is listed here.
Class: Metabolism > Lipid metabolism

## Reactions
- 3-Oxo-OPC8-CoA => OPC6-CoA. OPC6-CoA + Acetyl-CoA <=> CoA + 3-Oxo-OPC8-CoA (R07891, EC 2.3.1.16). Catalysed by acetyl-CoA acyltransferase: fadA (TUM17387_00130), fadI (TUM17387_24310).
- 3-Oxo-OPC6-CoA => OPC4-CoA. OPC4-CoA + Acetyl-CoA <=> CoA + 3-Oxo-OPC6-CoA (R07895, EC 2.3.1.16). Catalysed by acetyl-CoA acyltransferase: fadA, fadI.
- 3-Oxo-OPC4-CoA => (+)-7-Isojasmonic acid CoA. (+)-7-Isojasmonic acid CoA + Acetyl-CoA <=> CoA + 3-Oxo-OPC4-CoA (R07899, EC 2.3.1.16). Catalysed by acetyl-CoA acyltransferase: fadA, fadI.
- Phosphatidylcholine => (9Z,12Z,15Z)-Octadecatrienoic acid. Phosphatidylcholine + H2O <=> 1-Acyl-sn-glycero-3-phosphocholine + (9Z,12Z,15Z)-Octadecatrienoic acid (R07859, EC 3.1.1.4). Catalysed by phospholipase A1/A2: TUM17387_31210.
- Phosphatidylcholine => (9Z,12Z,15Z)-Octadecatrienoic acid. Phosphatidylcholine + H2O <=> 2-Acyl-sn-glycero-3-phosphocholine + (9Z,12Z,15Z)-Octadecatrienoic acid (R07860, EC 3.1.1.32). Catalysed by phospholipase A1/A2: TUM17387_31210.
